L-ascorbate biosynthesis in Myceligenerans xiligouense

Class: Cofactor biosynthesis. Proteins placed by automatic annotation (unreviewed entries).

Other members. Genes: EDD34_0370 (A0A3N4YK58)
